# acute cystitis

Organism: Mus musculus
Source: Rat Genome Database disease ontology annotations
Evidence codes: ISO sequence orthology

A cystitis characterized by a sudden onset or severe symptoms.

Genes annotated directly (1):
- Lcn2 (lipocalin 2): disease progression, ISO PMID:25398327

Identifier: DOID:13148
Parent terms: is a cystitis
